# Pantothenate and CoA biosynthesis - Chryseobacterium suipulveris
KEGG pathway csup00770
Organism: Chryseobacterium suipulveris (Prokaryotes > Bacteria > Bacteroidota > Chryseobacterium)
The steps and any description are KEGG's general ones. This genome's genes are matched to them by orthology.
Only part of this genome's gene assignments is listed here.
Class: Metabolism > Metabolism of cofactors and vitamins

## Coenzyme A biosynthesis, pantothenate => CoA (module M00120, complete in this genome)
Step 1: Pantothenate => D-4'-Phosphopantothenate. ATP + Pantothenate <=> ADP + D-4'-Phosphopantothenate (R03018, EC 2.7.1.33). Catalysed by type III pantothenate kinase: MTP09_00080.
Step 2: D-4'-Phosphopantothenate => (R)-4'-Phosphopantothenoyl-L-cysteine. CTP + D-4'-Phosphopantothenate + L-Cysteine <=> CMP + Diphosphate + (R)-4'-Phosphopantothenoyl-L-cysteine (R04231, EC 6.3.2.5). Catalysed by phosphopantothenoylcysteine decarboxylase / phosphopantothenate---cysteine ligase: coaBC (MTP09_01020).
Step 3: (R)-4'-Phosphopantothenoyl-L-cysteine => Pantetheine 4'-phosphate. (R)-4'-Phosphopantothenoyl-L-cysteine <=> Pantetheine 4'-phosphate + CO2 (R03269, EC 4.1.1.36). Catalysed by phosphopantothenoylcysteine decarboxylase / phosphopantothenate---cysteine ligase: coaBC.
Step 4: Pantetheine 4'-phosphate <=> Dephospho-CoA. ATP + Pantetheine 4'-phosphate <=> Diphosphate + Dephospho-CoA (R03035, EC 2.7.7.3). Catalysed by pantetheine-phosphate adenylyltransferase: coaD (MTP09_03220).
Step 5: Dephospho-CoA => CoA. ATP + Dephospho-CoA <=> ADP + CoA (R00130, EC 2.7.1.24). Catalysed by dephospho-CoA kinase: coaE (MTP09_03130).

## Pantothenate biosynthesis, valine/L-aspartate => pantothenate (module M00119, partly present)
Step 1: L-Valine <=> 3-Methyl-2-oxobutanoic acid. L-Valine + 2-Oxoglutarate <=> 3-Methyl-2-oxobutanoic acid + L-Glutamate (R01214, EC 2.6.1.42). Catalysed by branched-chain amino acid aminotransferase: MTP09_08155.
Step 2: 3-Methyl-2-oxobutanoic acid => 2-Dehydropantoate. 5,10-Methylenetetrahydrofolate + 3-Methyl-2-oxobutanoic acid + H2O <=> Tetrahydrofolate + 2-Dehydropantoate (R01226, EC 2.1.2.11). Catalysed by 3-methyl-2-oxobutanoate hydroxymethyltransferase: panB (MTP09_13440).
Step 3: 2-Dehydropantoate <=> (R)-Pantoate. Reaction R02472.
Step 4: New starting compound: L-Aspartate => beta-Alanine. L-Aspartate <=> beta-Alanine + CO2 (R00489, EC 4.1.1.11). Catalysed by aspartate 1-decarboxylase: MTP09_09810.
Step 5: (R)-Pantoate + beta-Alanine => Pantothenate. ATP + (R)-Pantoate + beta-Alanine <=> AMP + Diphosphate + Pantothenate (R02473, EC 6.3.2.1). Catalysed by pantoate--beta-alanine ligase: panC (MTP09_10480).

## Further reactions
* 3-Aminopropanal => beta-Alanine. 3-Aminopropanal + NAD+ + H2O <=> beta-Alanine + NADH + H+ (R00904, EC 1.2.1.3). Catalysed by aldehyde dehydrogenase (NAD+): MTP09_03655, MTP09_05185.
* Pantetheine => Pantetheine 4'-phosphate. ATP + Pantetheine <=> ADP + Pantetheine 4'-phosphate (R02971, EC 2.7.1.33). Catalysed by type III pantothenate kinase: MTP09_00080.
* N-((R)-Pantothenoyl)-L-cysteine => (R)-4'-Phosphopantothenoyl-L-cysteine. ATP + N-((R)-Pantothenoyl)-L-cysteine <=> ADP + (R)-4'-Phosphopantothenoyl-L-cysteine (R04391, EC 2.7.1.33). Catalysed by type III pantothenate kinase: MTP09_00080.

## Modules complete in this genome
* Coenzyme A biosynthesis, pantothenate => CoA (M00120)
